Organism: Canis familiaris

Inferred computationally, by protein orthology, from the curated human pathway; names of forms and residue numbers follow that pathway's proteins.

Steps, following the curated links (steps without a link are placed after those that make their inputs):

(1) NFE2L2 binds CREBBP,EP300
p-NFE2L2 + CBP/p300 → p-NFE2L2:CREBBP,EP300
Takes place in: nucleoplasm
Where:
  p-NFE2L2 = any of phospho-NFE2L2 {O-phospho-L-serine, O-phospho-L-threonine}
  CBP/p300 = any of CREBBP, EP300
  p-NFE2L2:CREBBP,EP300 = complex of p-NFE2L2, CBP/p300
Evidence (PubMed): 19273602
Follows, from another pathway: NRF2 translocates into nucleus
Followed by: step 2

(2) CREBBP, EP300 acetylates NFE2L2
p-NFE2L2:CREBBP,EP300 + 18 Ac-CoA → p-AcK-NFE2L2:CREBBP, EP300 + 18 CoA
Takes place in: nucleoplasm
Catalysed by: p-NFE2L2:CREBBP,EP300, protein N-acetyltransferase activity (active unit: CBP/p300)
Where:
  Ac-CoA = acetyl-CoA(4-)
  p-AcK-NFE2L2:CREBBP, EP300 = complex of CBP/p300, p-AcK-NFE2L2
  p-AcK-NFE2L2 = any of phospho-NFE2L2 {O-phospho-L-serine, O-phospho-L-threonine, N6-acetyl-L-lysine at 438, N6-acetyl-L-lysine at 443, N6-acetyl-L-lysine at 445, N6-acetyl-L-lysine at 462, N6-acetyl-L-lysine at 472, N6-acetyl-L-lysine at 487, N6-acetyl-L-lysine at 506, N6-acetyl-L-lysine at 508, N6-acetyl-L-lysine at 516, N6-acetyl-L-lysine at 518, N6-acetyl-L-lysine at 533, N6-acetyl-L-lysine at 536, N6-acetyl-L-lysine at 538, N6-acetyl-L-lysine at 541, N6-acetyl-L-lysine at 543, N6-acetyl-L-lysine at 548, N6-acetyl-L-lysine at 554, N6-acetyl-L-lysine at 555}
  CoA = coenzyme A(4-)
Evidence (PubMed): 19273602

(3) PRKAA2 phosphorylates nuclear NFE2L2
ATP [cytosol] + phospho-NFE2L2 {O-phospho-L-serine, O-phospho-L-threonine} [nucleoplasm] → ADP [nucleoplasm] + phospho-NFE2L2 {O-phospho-L-serine, O-phospho-L-threonine, O-phospho-L-serine at 558} [nucleoplasm]
Catalysed by: PRKAA2 [nucleoplasm], protein serine/threonine kinase activity (EC 2.7.11.-)
Evidence (PubMed): 27161318
Follows, from another pathway: NRF2 translocates into nucleus

(4) PRKAA2 regulated nuclear export of NFE2L2
phospho-NFE2L2 {O-phospho-L-serine, O-phospho-L-threonine} [nucleoplasm] → phospho-NFE2L2 {O-phospho-L-serine, O-phospho-L-threonine} [cytosol]
Negative regulators: phospho-NFE2L2 {O-phospho-L-serine, O-phospho-L-threonine, O-phospho-L-serine at 558} [nucleoplasm]
Evidence (PubMed): 27161318

Members (sub-pathways included) (45): A0A8I3NHE7, A0A8I3NUE4, A0A8I3P1G9, A0A8I3P6M7, A0A8I3PFZ3, A0A8I3PJW0, ADRM1, CREBBP, CUL1, EP300, GSK3B, LOC100686569, NFE2L2, PRKAA2, PSMA1, PSMA2, PSMA3, PSMA4, PSMA5, PSMA7, PSMB1, PSMB2, PSMB3, PSMB5, PSMB6, PSMB7, PSMC1, PSMC2, PSMC3, PSMC4, PSMC5, PSMC6, PSMD1, PSMD11, PSMD12, PSMD13, PSMD2, PSMD3, PSMD6, PSMD7, PSMD8, RBX1, RPS27A, SRXN1, UBA52

These steps make up the pathway: Nuclear events mediated by NFE2L2
Reactome R-CFA-9759194

Parent pathway: KEAP1-NFE2L2 pathway
Sub-pathways:
- NFE2L2 regulating anti-oxidant/detoxification enzymes
- GSK3B and BTRC:CUL1-mediated-degradation of NFE2L2

Evidence (PubMed): 32284348